EMBL GEMs Hellea balneolensis DSM 19091: Pyrimidine metabolism
Organism: Hellea balneolensis DSM 19091
3 reactions and 2 genes.
The model file names no subsystems; reactions are grouped by the subsystem or pathway that their identifiers have in BiGG, VMH, KEGG or MetaCyc, so a group may be only a fragment of its pathway.

- DCMP + H+ + H2O <-> DUMP + Ammonium in the cytosol. DCMP deaminase (EC 3.5.4.12), encoded by WP_034388607.1.
- Cytidine + ITP -> CMP + H+ + IDP in the cytosol. ITP:cytidine 5'-phosphotransferase (EC 2.7.1.48), encoded by WP_051279531.1.
- ITP + Uridine -> H+ + IDP + UMP in the cytosol. Uridine kinase (ITP:Uridine) (EC 2.7.1.48), encoded by WP_051279531.1.

Genes: WP_034388607.1, WP_051279531.1